Multi-process regulation > circadian clock system > transcriptional CCA1 coregulator (CSU4)
Cucumis sativus L., MapMan bin assignment (PLAZA 5.0)

Identifier: 27.1.2
Parent bin: Multi-process regulation > circadian clock system

Genes assigned to this bin (1):
- CsaV3_1G009610
